Anaplerotic Reactions in Catenuloplanes japonicus NRRL B 16061
Subsystem of EMBL GEMs Catenuloplanes japonicus NRRL B 16061, a genome-scale metabolic model of Catenuloplanes japonicus NRRL B 16061. It holds 8 reactions and 10 genes.
The model file names no subsystems; reactions are grouped by the subsystem or pathway that their identifiers have in BiGG, VMH, KEGG or MetaCyc, so a group may be only a fragment of its pathway.

- Isocitrate => Glyoxylate + Succinate in the cytosol. Isocitrate lyase (EC 4.1.3.1), encoded by WP_033343250.1.
- Acetyl-CoA + Glyoxylate + H2O => CoA + H+ + L-Malate in the cytosol. Malate synthase (EC 2.3.3.9), encoded by WP_033345100.1 or WP_051799350.1.
- L-Malate + NAD+ => CO2 + NADH + Pyruvate in the cytosol. Malic enzyme (NAD) (EC 1.1.1.39), encoded by WP_033345529.1.
- L-Malate + NADP+ => CO2 + NADPH + Pyruvate in the cytosol. Malic enzyme (NADP) (EC 1.1.1.40), encoded by WP_033345529.1 or WP_051799690.1.
- H2O + Diphosphate => H+ + 2 Phosphate in the cytosol. Inorganic diphosphatase (EC 3.6.1.1), encoded by WP_033339502.1 or WP_033343530.1 or WP_063746601.1.
- H2O + Inorganic triphosphate => H+ + Phosphate + Diphosphate in the cytosol. Inorganic triphosphatase (EC 3.6.1.25), encoded by WP_033339502.1 or WP_063746601.1.
- CO2 + H2O + Phosphoenolpyruvate => H+ + Oxaloacetate + Phosphate in the cytosol. Phosphoenolpyruvate carboxylase (EC 4.1.1.31), encoded by WP_033339490.1.
- ATP + Oxaloacetate => ADP + CO2 + Phosphoenolpyruvate in the cytosol. Phosphoenolpyruvate carboxykinase (EC 4.1.1.49), encoded by WP_033340770.1.

Genes: WP_033343250.1, WP_033345100.1, WP_051799350.1, WP_033345529.1, WP_051799690.1, WP_033339502.1, WP_033343530.1, WP_063746601.1, WP_033339490.1, WP_033340770.1